# Cytoskeleton organisation > plastid movement > actin filament reorganisation > stability factor *(PMI1)

Organism: Solanum tuberosum
Source: MapMan bin assignment (Mercator4 v7, UniTato)

Genes assigned to this bin (1):
- Soltu.DM.10G001460

Identifier: 20.5.3.2
Parent bin: Cytoskeleton organisation > plastid movement > actin filament reorganisation
